Urea degradation in Siphonobacter aquaeclarae

Class: Nitrogen metabolism. Proteins placed by automatic annotation (unreviewed entries).

Sub-pathway: CO(2) and NH(3) from urea (urease route)
Step 1 of 1: urease (EC 3.5.1.5). Genes: ureC (SAMN04488090_4792, A0A1G9Y2I9), ureB (SAMN04488090_4793, A0A1G9Y446), ureA (SAMN04488090_4794, A0A1G9Y463)
  urea + 2 H2O + H(+) = hydrogencarbonate + 2 NH4(+) [RHEA:20557]
